Organism: Populus trichocarpa

Inferred computationally, by protein orthology, from the curated rice pathway; names of forms and residue numbers follow that pathway's proteins.

Steps:

(1) chlorophyll a+diphosphate->chlorophyllide a+phytyl-PP
Inputs: chlorophyll a + PPi
Outputs: chlorophyllide a + phytyl-PP
Location: plastid stroma
Where:
  phytyl-PP = (E)-3,7,11,15-tetramethylhexadec-2-en-1-yl diphosphate

Name of the pathway: Chlorophyll cycle
Plant Reactome R-PTI-1119320; GO: chlorophyll cycle (GO:0033354)

Parent pathway: Cofactor biosyntheses